S-adenosyl-L-methionine cycle

Organism: Ipomoea triloba
Source: Plant Reactome R-ITR-1119501; GO: L-methionine cycle (GO:0033353)

Inferred computationally, by protein orthology, from the curated rice pathway; names of forms and residue numbers follow that pathway's proteins.

Part of: Amino acid metabolism

Steps in order:

(1) Adenosylhomocysteinase
Inputs: AdoHcy + H2O
Outputs: LHCYS + Ade-Rib
Location: cytosol
Enzyme or catalyst: Homologues of adenosylhomocysteinase (LOC_OS11G26850.1), adenosylhomocysteinase activity (EC 3.13.2.1)
Where:
  AdoHcy = S-adenosyl-L-homocysteine zwitterion
  LHCYS = L-homocysteine
  Ade-Rib = adenosine
  Homologues of adenosylhomocysteinase (LOC_OS11G26850.1) = any of LOC116002948, itb04g07890, itb04g11360
Next: step 2

(2) 5-methyltetrahydropteroyltriglutamate--homocysteine S-methyltransferase
Inputs: LHCYS + 5-methyltetrahydropteroyltri-L-glutamate
Outputs: L-Met + tetrahydropteroyltri-L-glutamate
Location: cytosol
Enzyme or catalyst: Homologues of 5-methyltetrahydropteroyltriglutamate--homocysteine methyltransferase (LOC_OS12G42876.1), 5-methyltetrahydropteroyltriglutamate-homocysteine S-methyltransferase activity (EC 2.1.1.14)
Where:
  5-methyltetrahydropteroyltri-L-glutamate = 5-methyltetrahydropteroyltri-L-glutamic acid
  L-Met = L-methionine zwitterion
  tetrahydropteroyltri-L-glutamate = tetrahydropteroyltri-L-glutamic acid
  Homologues of 5-methyltetrahydropteroyltriglutamate--homocysteine methyltransferase (LOC_OS12G42876.1) = any of LOC116024978, LOC116006605, LOC116029208, LOC115998702
Follows, from another pathway: cystathionine beta-lyase (in Methionine biosynthesis II)
Next: step 3

(3) Methionine adenosyltransferase
Inputs: L-Met + ATP + H2O
Outputs: AdoMet + Pi + PPi
Location: cytosol
Enzyme or catalyst: LOC116002540, methionine adenosyltransferase activity (EC 2.5.1.6)
Where:
  AdoMet = S-adenosyl-L-methionine zwitterion
Leads on, in another pathway, to: 1-aminocyclopropane-1-carboxylate synthase (in Methionine salvage pathway)

Members (8): LOC115998702, LOC116002540, LOC116002948, LOC116006605, LOC116024978, LOC116029208, itb04g07890, itb04g11360